Organism: Dioscorea dumetorum
Source: MapMan bin assignment (PLAZA 5.0)

Genes assigned to this bin (1):
- DDU512G0319

MapMan bin: Amino acid metabolism > biosynthesis > shikimate family > tryptophan > anthranilate phosphoribosyltransferase
Identifier: 4.1.5.3.2
Parent bin: Amino acid metabolism > biosynthesis > shikimate family > tryptophan
